Organism: Oropetium thomaeum
Source: MapMan bin assignment (PLAZA 5.0)

Genes assigned to this bin (1):
- Ot_Chr2_g06698

MapMan bin: Chromatin organisation > DNA methylation > RNA-independent DNA methylation > BRAT1-BRP1 anti-silencing regulator complex > component BRAT1
Identifier: 12.5.2.6.1
Parent bin: Chromatin organisation > DNA methylation > RNA-independent DNA methylation > BRAT1-BRP1 anti-silencing regulator complex
